A KEGG organism pathway
Organism: Aurantiacibacter atlanticus (Prokaryotes > Bacteria > Alphaproteobacteria > Aurantiacibacter)
Derived from the reference map by orthology, which does not show that the pathway is active here.

## Reaction sequence 1 (genes listed for only part of it)
1) Catechol => 2-Hydroxymuconate semialdehyde. Catechol + Oxygen <=> 2-Hydroxymuconate semialdehyde (R00816, EC 1.13.11.2). Catalysed by catechol 2,3-dioxygenase: CP97_14205.
2) 2-Hydroxymuconate semialdehyde => 2-Hydroxymuconate. 2-Hydroxymuconate semialdehyde + NAD+ + H2O <=> 2-Hydroxymuconate + NADH + H+ (R02762, EC 1.2.1.85). Catalysed by aminomuconate-semialdehyde/2-hydroxymuconate-6-semialdehyde dehydrogenase: CP97_14215.
3) 2-Hydroxymuconate <=> gamma-Oxalocrotonate (R03966, EC 5.3.2.6). Catalysed by 4-oxalocrotonate tautomerase: CP97_14240.
4) gamma-Oxalocrotonate => 2-Hydroxy-2,4-pentadienoate. gamma-Oxalocrotonate <=> 2-Hydroxy-2,4-pentadienoate + CO2 (R02602, EC 4.1.1.77). Catalysed by 2-oxo-3-hexenedioate decarboxylase: CP97_03155, CP97_14235.
* Alternative to steps 2-4: 2-Hydroxymuconate semialdehyde => 2-Hydroxy-2,4-pentadienoate. 2-Hydroxy-2,4-pentadienoate + Formate <=> 2-Hydroxymuconate semialdehyde + H2O (R02604, EC 3.7.1.9). Catalysed by 2-hydroxymuconate-semialdehyde hydrolase: CP97_14200, CP97_03160, CP97_14075.
5) 2-Hydroxy-2,4-pentadienoate => 4-Hydroxy-2-oxopentanoate. 2-Hydroxy-2,4-pentadienoate + H2O <=> 4-Hydroxy-2-oxopentanoate (R02601, EC 4.2.1.80). Catalysed by 2-keto-4-pentenoate hydratase: CP97_14220, CP97_03140.
6) 4-Hydroxy-2-oxopentanoate => Pyruvate + Acetaldehyde. Acetaldehyde + Pyruvate <=> 4-Hydroxy-2-oxopentanoate (R00750, EC 4.1.3.39). Catalysed by 4-hydroxy 2-oxovalerate aldolase: CP97_03150, CP97_14230.
7) Acetaldehyde <=> Acetyl-CoA. Acetaldehyde + CoA + NAD+ <=> Acetyl-CoA + NADH + H+ (R00228, EC 1.2.1.10). Catalysed by acetaldehyde dehydrogenase: CP97_03145, CP97_14225.
8) New starting compound: 4-Methylcatechol => 2-Hydroxy-5-methyl-cis,cis-muconic semialdehyde. 4-Methylcatechol + Oxygen <=> 2-Hydroxy-5-methyl-cis,cis-muconic semialdehyde (R05295, EC 1.13.11.2). Catalysed by catechol 2,3-dioxygenase: CP97_14205.
9) 2-Hydroxy-5-methyl-cis,cis-muconic semialdehyde => 2-Hydroxy-5-methyl-cis,cis-muconate. 2-Hydroxy-5-methyl-cis,cis-muconic semialdehyde + NAD+ + H2O <=> 2-Hydroxy-5-methyl-cis,cis-muconate + NADH + H+ (R05353, EC 1.2.1.85). Catalysed by aminomuconate-semialdehyde/2-hydroxymuconate-6-semialdehyde dehydrogenase: CP97_14215.
10) 2-Hydroxy-5-methyl-cis,cis-muconate <=> 2-Oxo-5-methyl-cis-muconate (R05389, EC 5.3.2.6). Catalysed by 4-oxalocrotonate tautomerase: CP97_14240.
11) 2-Oxo-5-methyl-cis-muconate => 2-Hydroxy-cis-hex-2,4-dienoate. 2-Oxo-5-methyl-cis-muconate <=> 2-Hydroxy-cis-hex-2,4-dienoate + CO2 (R05374, EC 4.1.1.77). Catalysed by 2-oxo-3-hexenedioate decarboxylase: CP97_03155, CP97_14235.
* Alternative to steps 9-11: 2-Hydroxy-5-methyl-cis,cis-muconic semialdehyde => 2-Hydroxy-cis-hex-2,4-dienoate. 2-Hydroxy-5-methyl-cis,cis-muconic semialdehyde + H2O <=> Formate + 2-Hydroxy-cis-hex-2,4-dienoate (R05865, EC 3.7.1.9). Catalysed by 2-hydroxymuconate-semialdehyde hydrolase: CP97_14200, CP97_03160, CP97_14075.
12) 2-Hydroxy-cis-hex-2,4-dienoate => 4-Hydroxy-2-oxohexanoic acid. Reaction R05864. No gene is listed for this step.
13) 4-Hydroxy-2-oxohexanoic acid => Pyruvate + Propanal. Reaction R05298. No gene is listed for this step.
14) Propanal <=> Propanoyl-CoA. Reaction R09097. No gene is listed for this step.

## Reaction sequence 2
1) Benzoate => (1R,6S)-1,6-Dihydroxycyclohexa-2,4-diene-1-carboxylate. Benzoate + NADH + H+ + Oxygen <=> (1R,6S)-1,6-Dihydroxycyclohexa-2,4-diene-1-carboxylate + NAD+ (R05621, EC 1.14.12.10). Catalysed by benzoate/toluate 1,2-dioxygenase subunit alpha: CP97_14170.
2) (1R,6S)-1,6-Dihydroxycyclohexa-2,4-diene-1-carboxylate => Catechol. (1R,6S)-1,6-Dihydroxycyclohexa-2,4-diene-1-carboxylate + NAD+ <=> Catechol + NADH + CO2 + H+ (R00813, EC 1.3.1.25). Catalysed by dihydroxycyclohexadiene carboxylate dehydrogenase: CP97_14260.
3) New starting compound: Toluate => cis-1,2-Dihydroxy-4-methylcyclohexa-3,5-diene-1-carboxylate. Toluate + Oxygen + NADH + H+ <=> cis-1,2-Dihydroxy-4-methylcyclohexa-3,5-diene-1-carboxylate + NAD+ (R05290, EC 1.14.12.-). Catalysed by benzoate/toluate 1,2-dioxygenase subunit alpha: CP97_14170.
4) cis-1,2-Dihydroxy-4-methylcyclohexa-3,5-diene-1-carboxylate => 4-Methylcatechol. cis-1,2-Dihydroxy-4-methylcyclohexa-3,5-diene-1-carboxylate + NAD+ <=> 4-Methylcatechol + CO2 + NADH + H+ (R05292, EC 1.3.1.67). Catalysed by dihydroxycyclohexadiene carboxylate dehydrogenase: CP97_14260.
5) New starting compound: o-Toluate => 1,2-Dihydroxy-6-methylcyclohexa-3,5-dienecarboxylate. o-Toluate + Oxygen + NADH + H+ <=> 1,2-Dihydroxy-6-methylcyclohexa-3,5-dienecarboxylate + NAD+ (R05428, EC 1.14.12.-). Catalysed by benzoate/toluate 1,2-dioxygenase subunit alpha: CP97_14170.
6) 1,2-Dihydroxy-6-methylcyclohexa-3,5-dienecarboxylate => 2,3-Dihydroxytoluene. 1,2-Dihydroxy-6-methylcyclohexa-3,5-dienecarboxylate + NAD+ <=> 2,3-Dihydroxytoluene + NADH + CO2 + H+ (R05314, EC 1.3.1.68). Catalysed by dihydroxycyclohexadiene carboxylate dehydrogenase: CP97_14260.
7) New starting compound: m-Methylbenzoate => 1,6-Dihydroxy-5-methylcyclohexa-2,4-dienecarboxylate. m-Methylbenzoate + NADH + Oxygen + H+ <=> 1,6-Dihydroxy-5-methylcyclohexa-2,4-dienecarboxylate + NAD+ (R05665, EC 1.14.12.-). Catalysed by benzoate/toluate 1,2-dioxygenase subunit alpha: CP97_14170.
8) 1,6-Dihydroxy-5-methylcyclohexa-2,4-dienecarboxylate => 2,3-Dihydroxytoluene. 1,6-Dihydroxy-5-methylcyclohexa-2,4-dienecarboxylate + NAD+ <=> 2,3-Dihydroxytoluene + CO2 + NADH + H+ (R05309, EC 1.3.1.-). Catalysed by dihydroxycyclohexadiene carboxylate dehydrogenase: CP97_14260.

## Further reactions
* 4-Methylbenzyl alcohol => p-Tolualdehyde. 4-Methylbenzyl alcohol + NAD+ <=> p-Tolualdehyde + NADH + H+ (R05282, EC 1.1.1.90). Catalysed by aryl-alcohol dehydrogenase: CP97_14015.
* 2-Methylbenzyl alcohol => 2-Methylbenzaldehyde. 2-Methylbenzyl alcohol + NAD+ <=> 2-Methylbenzaldehyde + NADH + H+ (R05348, EC 1.1.1.90). Catalysed by aryl-alcohol dehydrogenase: CP97_14015.
* 3-Methylbenzyl alcohol => 3-Methylbenzaldehyde. 3-Methylbenzyl alcohol + NAD+ <=> 3-Methylbenzaldehyde + NADH + H+ (R05347, EC 1.1.1.90). Catalysed by aryl-alcohol dehydrogenase: CP97_14015.
* Toluate => cis-1,2-Dihydroxy-4-methylcyclohexa-3,5-diene-1-carboxylate. Toluate + Oxygen + NADPH + H+ <=> cis-1,2-Dihydroxy-4-methylcyclohexa-3,5-diene-1-carboxylate + NADP+ (R05291, EC 1.14.12.-). Catalysed by benzoate/toluate 1,2-dioxygenase subunit alpha: CP97_14170.
* cis-1,2-Dihydroxy-4-methylcyclohexa-3,5-diene-1-carboxylate => 4-Methylcatechol. cis-1,2-Dihydroxy-4-methylcyclohexa-3,5-diene-1-carboxylate + NADP+ <=> 4-Methylcatechol + CO2 + NADPH + H+ (R05293, EC 1.3.1.67). Catalysed by dihydroxycyclohexadiene carboxylate dehydrogenase: CP97_14260.
* 2,3-Dihydroxytoluene => 2-Hydroxy-6-keto-2,4-heptadienoate. 2,3-Dihydroxytoluene + Oxygen <=> 2-Hydroxy-6-keto-2,4-heptadienoate (R04089, EC 1.13.11.2). Catalysed by catechol 2,3-dioxygenase: CP97_14205.

Name of this pathway: Xylene degradation - Aurantiacibacter atlanticus
KEGG pathway ery00622
Class: Metabolism > Xenobiotics biodegradation and metabolism

## Modules complete in this genome
* Catechol meta-cleavage, catechol => acetyl-CoA / 4-methylcatechol => propanoyl-CoA (M00569)
